CTP biosynthesis via de novo pathway in Paenibacillus xylanivorans

Class: Pyrimidine metabolism. Proteins placed by automatic annotation (unreviewed entries).

Sub-pathway: UDP from UMP (UMPK route)
Step 1 of 1: UMP kinase (EC 2.7.4.22). Genes: pyrH (AMS66_27685, A0A0N0UGU0)
  UMP + ATP = UDP + ADP [RHEA:24400]

Sub-pathway: CTP from UDP
Step 2 of 2: CTP synthase (glutamine hydrolyzing) (EC 6.3.4.2). Genes: pyrG (AMS66_00940, A0A0M9BSX9)
  UTP + L-glutamine + ATP + H2O = CTP + L-glutamate + ADP + phosphate + 2 H(+) [RHEA:26426]
  UTP + NH4(+) + ATP = CTP + ADP + phosphate + 2 H(+) [RHEA:16597]
  L-glutamine + H2O = L-glutamate + NH4(+) [RHEA:15889]
